A KEGG organism pathway
Organism: Brettanomyces bruxellensis (Eukaryotes > Fungi > Ascomycetes > Pichiomycetes)
Projected from a reference pathway through KEGG orthologs, so not all of it need apply to this organism.

Reactions
  myo-Inositol + CDP-diacylglycerol => 1-Phosphatidyl-D-myo-inositol. CDP-diacylglycerol + myo-Inositol <=> CMP + 1-Phosphatidyl-D-myo-inositol (R01802, EC 2.7.8.11). Catalysed by CDP-diacylglycerol--inositol 3-phosphatidyltransferase: BRETT_001155.
  1-Phosphatidyl-D-myo-inositol => 1,2-Diacyl-sn-glycerol + Inositol 1-phosphate. 1-Phosphatidyl-D-myo-inositol + H2O <=> Inositol 1-phosphate + 1,2-Diacyl-sn-glycerol (R03332, EC 3.1.4.11). Catalysed by phosphatidylinositol phospholipase C, delta: BRETT_004010.
  Phosphatidate => CDP-diacylglycerol. CTP + Phosphatidate <=> Diphosphate + CDP-diacylglycerol (R01799, EC 2.7.7.41). Catalysed by phosphatidate cytidylyltransferase: BRETT_004768.
  1-Phosphatidyl-D-myo-inositol => 1-Phosphatidyl-1D-myo-inositol 4-phosphate. ATP + 1-Phosphatidyl-D-myo-inositol <=> ADP + 1-Phosphatidyl-1D-myo-inositol 4-phosphate (R03361, EC 2.7.1.67). Catalysed by phosphatidylinositol 4-kinase A: BRETT_002933; phosphatidylinositol 4-kinase type 2: BRETT_003007; phosphatidylinositol 4-kinase B: BRETT_000337.
  1-Phosphatidyl-1D-myo-inositol 4-phosphate => 1-Phosphatidyl-D-myo-inositol 4,5-bisphosphate. ATP + 1-Phosphatidyl-1D-myo-inositol 4-phosphate <=> ADP + 1-Phosphatidyl-D-myo-inositol 4,5-bisphosphate (R03469, EC 2.7.1.68). Catalysed by 1-phosphatidylinositol-4-phosphate 5-kinase: BRETT_004479.
  1-Phosphatidyl-D-myo-inositol 4,5-bisphosphate => D-myo-Inositol 1,4,5-trisphosphate + 1,2-Diacyl-sn-glycerol. 1-Phosphatidyl-D-myo-inositol 4,5-bisphosphate + H2O <=> D-myo-Inositol 1,4,5-trisphosphate + 1,2-Diacyl-sn-glycerol (R03435, EC 3.1.4.11). Catalysed by phosphatidylinositol phospholipase C, delta: BRETT_004010.
  1D-myo-Inositol 1,3,4,6-tetrakisphosphate => 1D-myo-Inositol 1,3,4,5,6-pentakisphosphate. ATP + 1D-myo-Inositol 1,3,4,6-tetrakisphosphate <=> ADP + 1D-myo-Inositol 1,3,4,5,6-pentakisphosphate (R03478, EC 2.7.1.140). Catalysed by inositol-polyphosphate multikinase: BRETT_000520.
  Phytic acid => 1-Diphosinositol pentakisphosphate. ATP + Phytic acid <=> ADP + 1-Diphosinositol pentakisphosphate (R05799, EC 2.7.4.24). Catalysed by inositol-hexakisphosphate/diphosphoinositol-pentakisphosphate 1-kinase: VIP1 (BRETT_004352).
  1-Diphosinositol pentakisphosphate => 1D-myo-Inositol 1,5-bis(diphosphate) 2,3,4,6-tetrakisphosphate. ATP + 1-Diphosinositol pentakisphosphate <=> ADP + 1D-myo-Inositol 1,5-bis(diphosphate) 2,3,4,6-tetrakisphosphate (R10548, EC 2.7.4.21). Catalysed by inositol-hexakisphosphate 5-kinase: BRETT_005107.
  Phytic acid => 5-PP-InsP5. ATP + Phytic acid <=> ADP + 5-PP-InsP5 (R09087, EC 2.7.4.21). Catalysed by inositol-hexakisphosphate 5-kinase: BRETT_005107.
  5-PP-InsP5 => 1D-myo-Inositol 1,5-bis(diphosphate) 2,3,4,6-tetrakisphosphate. ATP + 5-PP-InsP5 <=> ADP + 1D-myo-Inositol 1,5-bis(diphosphate) 2,3,4,6-tetrakisphosphate (R08964, EC 2.7.4.24). Catalysed by inositol-hexakisphosphate/diphosphoinositol-pentakisphosphate 1-kinase: VIP1.
  1D-myo-Inositol 1,3,4,5-tetrakisphosphate => 1D-myo-Inositol 1,3,4,5,6-pentakisphosphate. ATP + 1D-myo-Inositol 1,3,4,5-tetrakisphosphate <=> ADP + 1D-myo-Inositol 1,3,4,5,6-pentakisphosphate (R10953, EC 2.7.1.151). Catalysed by inositol-polyphosphate multikinase: BRETT_000520.
  D-myo-Inositol 1,4,5-trisphosphate => 1D-myo-Inositol 1,4,5,6-tetrakisphosphate. ATP + D-myo-Inositol 1,4,5-trisphosphate <=> ADP + 1D-myo-Inositol 1,4,5,6-tetrakisphosphate (R05800, EC 2.7.1.151). Catalysed by inositol-polyphosphate multikinase: BRETT_000520.
  1D-myo-Inositol 1,4,5,6-tetrakisphosphate => 1D-myo-Inositol 1,3,4,5,6-pentakisphosphate. ATP + 1D-myo-Inositol 1,4,5,6-tetrakisphosphate <=> ADP + 1D-myo-Inositol 1,3,4,5,6-pentakisphosphate (R05801, EC 2.7.1.151). Catalysed by inositol-polyphosphate multikinase: BRETT_000520.
  1-Phosphatidyl-D-myo-inositol 4,5-bisphosphate => 1-Phosphatidyl-1D-myo-inositol 4-phosphate. 1-Phosphatidyl-D-myo-inositol 4,5-bisphosphate + H2O <=> 1-Phosphatidyl-1D-myo-inositol 4-phosphate + Orthophosphate (R04404, EC 3.1.3.36). Catalysed by inositol polyphosphate 5-phosphatase INPP5B/F: BRETT_000482; synaptojanin: BRETT_003754.
  1-Phosphatidyl-1D-myo-inositol 3-phosphate => 1-Phosphatidyl-D-myo-inositol. 1-Phosphatidyl-1D-myo-inositol 3-phosphate + H2O <=> 1-Phosphatidyl-D-myo-inositol + Orthophosphate (R03363, EC 3.1.3.67). Catalysed by phosphatidylinositol-3,4,5-trisphosphate 3-phosphatase and dual-specificity protein phosphatase PTEN: BRETT_002831.
  1-Phosphatidyl-D-myo-inositol => 1-Phosphatidyl-1D-myo-inositol 3-phosphate. ATP + 1-Phosphatidyl-D-myo-inositol <=> ADP + 1-Phosphatidyl-1D-myo-inositol 3-phosphate (R03362, EC 2.7.1.137). Catalysed by phosphatidylinositol 3-kinase: BRETT_004612.
  1-Phosphatidyl-1D-myo-inositol 3-phosphate => 1-Phosphatidyl-1D-myo-inositol 3,5-bisphosphate. ATP + 1-Phosphatidyl-1D-myo-inositol 3-phosphate <=> ADP + 1-Phosphatidyl-1D-myo-inositol 3,5-bisphosphate (R05802, EC 2.7.1.150). Catalysed by 1-phosphatidylinositol-3-phosphate 5-kinase: BRETT_004550.
  1-Phosphatidyl-1D-myo-inositol 3,5-bisphosphate => 1-Phosphatidyl-1D-myo-inositol 5-phosphate. 1-Phosphatidyl-1D-myo-inositol 3,5-bisphosphate + H2O <=> 1-Phosphatidyl-1D-myo-inositol 5-phosphate + Orthophosphate (R10928, EC 3.1.3.95). Catalysed by myotubularin-related protein 6/7/8: BRETT_005117.
  Phosphatidylinositol-3,4,5-trisphosphate => 1-Phosphatidyl-D-myo-inositol 4,5-bisphosphate. Phosphatidylinositol-3,4,5-trisphosphate + H2O <=> 1-Phosphatidyl-D-myo-inositol 4,5-bisphosphate + Orthophosphate (R04513, EC 3.1.3.67). Catalysed by phosphatidylinositol-3,4,5-trisphosphate 3-phosphatase and dual-specificity protein phosphatase PTEN: BRETT_002831.
  Phosphatidylinositol-3,4,5-trisphosphate => 1-Phosphatidyl-1D-myo-inositol 3,4-bisphosphate. Phosphatidylinositol-3,4,5-trisphosphate + H2O <=> 1-Phosphatidyl-1D-myo-inositol 3,4-bisphosphate + Orthophosphate (R09827, EC 3.1.3.36). Catalysed by inositol polyphosphate 5-phosphatase INPP5B/F: BRETT_000482; synaptojanin: BRETT_003754.
  1-Phosphatidyl-1D-myo-inositol 4-phosphate => 1,2-Diacyl-sn-glycerol + 1D-myo-Inositol 1,4-bisphosphate. 1-Phosphatidyl-1D-myo-inositol 4-phosphate + H2O <=> 1D-myo-Inositol 1,4-bisphosphate + 1,2-Diacyl-sn-glycerol (R10952, EC 3.1.4.11). Catalysed by phosphatidylinositol phospholipase C, delta: BRETT_004010.
  1-Phosphatidyl-1D-myo-inositol 4-phosphate => 1-Phosphatidyl-D-myo-inositol. 1-Phosphatidyl-1D-myo-inositol 4-phosphate + H2O <=> 1-Phosphatidyl-D-myo-inositol + Orthophosphate (R11680, EC 3.1.3.-). Catalysed by phosphatidylinositol 4-phosphatase: BRETT_002497.
  1-Phosphatidyl-D-myo-inositol => 1-Phosphatidyl-1D-myo-inositol 5-phosphate. ATP + 1-Phosphatidyl-D-myo-inositol <=> ADP + 1-Phosphatidyl-1D-myo-inositol 5-phosphate (R10951, EC 2.7.1.150). Catalysed by 1-phosphatidylinositol-3-phosphate 5-kinase: BRETT_004550.

Other genes on the map
  BRETT_003766: uncharacterized protein [K02677; EC 2.7.11.13]
  BRETT_000972: uncharacterized protein [K02183]

The pathway described above: Phosphatidylinositol signaling system - Brettanomyces bruxellensis
KEGG pathway bbrx04070
Class: Environmental Information Processing > Signal transduction
